Pathway: Endocytosis - Vigna angularis (adzuki bean)
KEGG pathway var04144
Organism: Vigna angularis (adzuki bean) (Eukaryotes > Plants > Eudicots > Pea family)
The steps and any description are KEGG's general ones. This genome's genes are matched to them by orthology.
Class: Cellular Processes > Transport and catabolism

Endocytosis is a mechanism for cells to remove ligands, nutrients, and plasma membrane (PM) proteins, and lipids from the cell surface, bringing them into the cell interior. Transmembrane proteins entering through clathrin-dependent endocytosis (CDE) have sequences in their cytoplasmic domains that bind to the APs (adaptor-related protein complexes) and enable their rapid removal from the PM. In addition to APs and clathrin, there are numerous accessory proteins including dynamin. Depending on the various proteins that enter the endosome membrane, these cargoes are sorted to distinct destinations. Some cargoes, such as nutrient receptors, are recycled back to the PM. Ubiquitylated membrane proteins, such as activated growth-factor receptors, are sorted into intraluminal vesicles and eventually end up in the lysosome lumen via multivesicular endosomes (MVEs). There are distinct mechanisms of clathrin-independent endocytosis (CIE) depending upon the cargo and the cell type.

[Interactions and regulation (reference wiring, genes placed by orthology)]
- 108343168 [CHMP5] binds 108334156 [VPS4]/108340364 [VPS4].
- 108334156 [VPS4]/108340364 [VPS4] binds 108338700 [VTA1].
- 108326790 [CHMP7] binds 108345560 [CHMP4A_B]/108345561 [CHMP4A_B]/108347597 [CHMP4A_B].
- 108345560 [CHMP4A_B]/108345561 [CHMP4A_B]/108347597 [CHMP4A_B] binds 108322072 [PDCD6IP].
- 108332311 [CHMP1] binds the complex of 108334156 [VPS4]/108340364 [VPS4] + 108338700 [VTA1] and 108319321 [CHMP2A] group (108319321 [CHMP2A], 108319458 [CHMP2A], 108331940 [CHMP2A], 108337834 [CHMP2A], 108323232 [CHMP2B]).

[Genes]
- 108318719: phosphatidylinositol 4-phosphate 5-kinase 7 isoform X1 [K00889; EC 2.7.1.68]
- 108320970: phosphatidylinositol 4-phosphate 5-kinase 1 isoform X1 [K00889; EC 2.7.1.68]
- 108320997: phosphatidylinositol 4-phosphate 5-kinase 1 [K00889; EC 2.7.1.68]
- 108322466: phosphatidylinositol 4-phosphate 5-kinase 9 [K00889; EC 2.7.1.68]
- 108326010: phosphatidylinositol 4-phosphate 5-kinase 9 [K00889; EC 2.7.1.68]
- 108328402: phosphatidylinositol 4-phosphate 5-kinase 5 [K00889; EC 2.7.1.68]
- 108331901: phosphatidylinositol 4-phosphate 5-kinase 2 isoform X1 [K00889; EC 2.7.1.68]
- 108332116: phosphatidylinositol 4-phosphate 5-kinase 2 [K00889; EC 2.7.1.68]
- 108333557: phosphatidylinositol 4-phosphate 5-kinase 6 [K00889; EC 2.7.1.68]
- 108339698: phosphatidylinositol 4-phosphate 5-kinase 6 [K00889; EC 2.7.1.68]
- 108343441: phosphatidylinositol 4-phosphate 5-kinase 7 isoform X1 [K00889; EC 2.7.1.68]
- 108320624: phospholipase D alpha 1 [K01115; EC 3.1.4.4]
- 108321294: phospholipase D delta [K01115; EC 3.1.4.4]
- 108322306: phospholipase D zeta 1 [K01115; EC 3.1.4.4]
- 108323330: phospholipase D alpha 4 [K01115; EC 3.1.4.4]
- 108323478: phospholipase D delta [K01115; EC 3.1.4.4]
- 108324250: phospholipase D zeta 1 [K01115; EC 3.1.4.4]
- 108330787: phospholipase D alpha 1 [K01115; EC 3.1.4.4]
- 108331050: phospholipase D alpha 1 [K01115; EC 3.1.4.4]
- 108333372: phospholipase D alpha 4 [K01115; EC 3.1.4.4]
- 108333925: phospholipase D alpha 1 [K01115; EC 3.1.4.4]
- 108334641: phospholipase D beta 1 [K01115; EC 3.1.4.4]
- 108338311: phospholipase D gamma 1 [K01115; EC 3.1.4.4]
- 108343560: phospholipase D delta isoform X2 [K01115; EC 3.1.4.4]
- 108347502: phospholipase D gamma 1 [K01115; EC 3.1.4.4]
- 108340293: dynamin-2B [K01528; EC 3.6.5.5]
- 108346498: dynamin-2A [K01528; EC 3.6.5.5]
- 108328915: clathrin heavy chain 1 [K04646]
- 108337923: clathrin heavy chain 2 [K04646]
- 108342812: clathrin heavy chain 2 isoform X1 [K04646]
- 108333992: AP-2 complex subunit alpha-1 isoform X1 [K11824]
- 108323764: AP-2 complex subunit mu [K11826]
- 108334611: AP-2 complex subunit mu [K11826]
- 108338209: AP-2 complex subunit sigma [K11827]
- 108319598: epsin-3 [K12471]
- 108321668: clathrin interactor EPSIN 2 isoform X4 [K12471]
- 108321685: clathrin interactor EPSIN 2 [K12471]
- 108324704: epsin-3 [K12471]
- 108326165: clathrin interactor EPSIN 2 [K12471]
- 108333456: epsin-3 [K12471]
- 108338414: clathrin interactor EPSIN 1 [K12471]
- 108321292: protein EARLY-RESPONSIVE TO DEHYDRATION 7, chloroplastic [K19366]
- 108340661: protein EARLY-RESPONSIVE TO DEHYDRATION 7, chloroplastic [K19366]
- 108340701: protein EARLY-RESPONSIVE TO DEHYDRATION 7, chloroplastic [K19366]
- 108329310: actin-related protein 2 [K17260]
- 108331133: actin-related protein 3 [K18584]
- 108331144: actin-related protein 3-like isoform X1 [K18584]
- 108334189: actin-related protein 2/3 complex subunit 1A isoform X2 [K05757]
- 108343237: actin-related protein 2/3 complex subunit 1B isoform X1 [K05757]
- 108323897: actin-related protein 2/3 complex subunit 2A [K05758]
- 108326615: actin-related protein 2/3 complex subunit 2B [K05758]
- 108333514: actin-related protein 2/3 complex subunit 3 [K05756]
- 108343574: actin-related protein 2/3 complex subunit 3 [K05756]
- 108347705: actin-related protein 2/3 complex subunit 4 isoform X1 [K05755]
- 108346994: actin-related protein 2/3 complex subunit 5A [K05754]
- 108347070: actin-related protein 2/3 complex subunit 5A-like [K05754]
- 108319632: heat shock cognate 70 kDa protein 2 [K03283]
- 108320180: heat shock 70 kDa protein [K03283]
- 108320666: heat shock 70 kDa protein [K03283]
- 108321630: heat shock 70 kDa protein 4-like [K03283]
- 108321631: heat shock 70 kDa protein 4 [K03283]
- 108321632: heat shock cognate 70 kDa protein 2 [K03283]
- 108321720: heat shock 70 kDa protein 4 [K03283]
- 108321721: heat shock cognate 70 kDa protein isoform X1 [K03283]
- 108323002: heat shock cognate 70 kDa protein 2 [K03283]
- 108325995: heat shock cognate 70 kDa protein 2 [K03283]
- 108330741: stromal 70 kDa heat shock-related protein, chloroplastic [K03283]
- 108335814: heat shock 70 kDa protein 4 [K03283]
- 108338197: heat shock cognate 70 kDa protein 2 [K03283]
- 108338419: heat shock cognate 70 kDa protein 2 [K03283]
- 108342648: heat shock 70 kDa protein 4 [K03283]
- 108343473: heat shock 70 kDa protein [K03283]
- 108343597: heat shock 70 kDa protein [K03283]
- 108341795: F-actin-capping protein subunit alpha [K10364]
- 108324929: probable F-actin-capping protein subunit beta isoform X1 [K10365]
- 108338447: vacuolar protein sorting-associated protein 29 [K18467]
- 108334259: vacuolar protein sorting-associated protein 26A isoform X1 [K18466]
- 108321295: vacuolar protein sorting-associated protein 35A [K18468]
- 108338454: vacuolar protein sorting-associated protein 35B [K18468]
- 108322257: AMSH-like ubiquitin thioesterase 3 [K11866; EC 3.4.19.12]
- 108323140: AMSH-like ubiquitin thioesterase 1 isoform X1 [K11866; EC 3.4.19.12]
- 108335198: AMSH-like ubiquitin thioesterase 2 isoform X1 [K11866; EC 3.4.19.12]
- 108346069: AMSH-like ubiquitin thioesterase 1 [K11866; EC 3.4.19.12]
- 108320410: ras-related protein Rab7 [K07897; EC 3.6.5.2]
- 108326450: ras-related protein Rab7 isoform X4 [K07897; EC 3.6.5.2]
- 108336646: ras-related protein Rab7 [K07897; EC 3.6.5.2]
- 108340619: ras-related protein Rab7 [K07897; EC 3.6.5.2]
- 108340790: protein ELC-like [K12183]
- 108334527: vacuolar protein sorting-associated protein 28 homolog 2 [K12184]
- 108322465: vacuolar protein-sorting-associated protein 37 homolog 1 isoform X2 [K12185]
- 108325412: vacuolar protein-sorting-associated protein 37 homolog 1 isoform X1 [K12185]
- 108341954: vacuolar protein sorting-associated protein 22 homolog 1 [K12188]
- 108321764: vacuolar protein sorting-associated protein 36 [K12190]
- 108334732: vacuolar protein sorting-associated protein 25 [K12189]
- 108331581: vacuolar protein sorting-associated protein 20 homolog 2 isoform X2 [K12195]
- 108345560: vacuolar protein sorting-associated protein 32 homolog 2 [K12194]
- 108345561: vacuolar protein sorting-associated protein 32 homolog 2 [K12194]
- 108347597: vacuolar protein sorting-associated protein 32 homolog 2 isoform X1 [K12194]
- 108338919: vacuolar protein sorting-associated protein 24 homolog 1 [K12193]
- 108319321: vacuolar protein sorting-associated protein 2 homolog 1 [K12191]
- 108319458: vacuolar protein sorting-associated protein 2 homolog 2 [K12191]
- 108331940: vacuolar protein sorting-associated protein 2 homolog 1 [K12191]
- 108337834: vacuolar protein sorting-associated protein 2 homolog 1 [K12191]
- 108323232: vacuolar protein sorting-associated protein 2 homolog 3 isoform X2 [K12192]
- 108326790: uncharacterized protein LOC108326790 [K15053]
- 108334156: protein SUPPRESSOR OF K(+) TRANSPORT GROWTH DEFECT 1 isoform X1 [K12196]
- 108340364: protein SUPPRESSOR OF K(+) TRANSPORT GROWTH DEFECT 1 isoform X1 [K12196]
- 108338700: protein HOMOLOG OF MAMMALIAN LYST-INTERACTING PROTEIN 5 isoform X1 [K12199]
- 108332311: ESCRT-related protein CHMP1B [K12197]
- 108343168: vacuolar protein sorting-associated protein 60.2 [K12198]
- 108322072: vacuolar-sorting protein BRO1 [K12200]
- 108323899: uncharacterized protein LOC108323899 [K19367]
- 108324146: sorting nexin 1 isoform X1 [K17917]
- 108326488: ras-related protein RABF1 isoform X1 [K07887]
- 108332346: ras-related protein RABF2b isoform X1 [K07887, K07889]
- 108343377: ras-related protein RHN1 isoform X1 [K07887, K07889]
- 108347154: ras-related protein RHN1 isoform X1 [K07887, K07889]
- 108325743: EH domain-containing protein 1 [K12483]
- 108325746: EH domain-containing protein 1-like [K12483]
- 108332607: EH domain-containing protein 1 isoform X1 [K12483]
- 108338182: EH domain-containing protein 1 isoform X1 [K12483]
- 108338183: EH domain-containing protein 1-like isoform X1 [K12483]
- 108342053: EH domain-containing protein 2 [K12483]
- 108331849: vacuolar protein sorting-associated protein 45 homolog [K12479]
- 108323464: ras-related protein RABE1c [K07901]
- 108326421: ras-related protein RABE1c [K07901]
- 108326452: ras-related protein RABE1c [K07901]
- 108334245: ras-related protein RABE1c [K07901]
- 108338403: ras-related protein RABE1c [K07901]
- 108318800: ras-related protein Rab11C [K07904]
- 108319629: ras-related protein Rab11C [K07904]
- 108323808: ras-related protein RABA1f [K07904]
- 108328116: ras-related protein Rab2BV [K07904]
- 108333947: ras-related protein Rab11D [K07904]
- 108340587: ras-related protein RABA1f [K07904]
- 108341873: ras-related protein RABA1f [K07904]
- 108343547: ras-related protein RABA2a [K07904]
- 108332554: probable ADP-ribosylation factor GTPase-activating protein AGD11 [K12486]
- 108333612: probable ADP-ribosylation factor GTPase-activating protein AGD15 [K12486]
- 108334324: ADP-ribosylation factor GTPase-activating protein AGD5 isoform X1 [K12486]
- 108338539: ADP-ribosylation factor GTPase-activating protein AGD12 [K12486]
- 108339872: probable ADP-ribosylation factor GTPase-activating protein AGD11 isoform X1 [K12486]
- 108340696: ADP-ribosylation factor GTPase-activating protein AGD5 isoform X2 [K12486]
- 108343366: ADP-ribosylation factor GTPase-activating protein AGD12 isoform X1 [K12486]
- 108345164: probable ADP-ribosylation factor GTPase-activating protein AGD15 isoform X1 [K12486]
- 108323855: ADP-ribosylation factor GTPase-activating protein AGD1 isoform X1 [K12489]
- 108328961: ADP-ribosylation factor GTPase-activating protein AGD3 [K12489]
- 108340449: ADP-ribosylation factor GTPase-activating protein AGD2 isoform X1 [K12489]
- 108323012: probable ADP-ribosylation factor GTPase-activating protein AGD6 [K12492]
- 108326241: ADP-ribosylation factor GTPase-activating protein AGD7 [K12492]
- 108320450: probable ADP-ribosylation factor GTPase-activating protein AGD8 [K12493]
- 108336728: probable ADP-ribosylation factor GTPase-activating protein AGD8 [K12493]
- 108320168: brefeldin A-inhibited guanine nucleotide-exchange protein 1 isoform X1 [K18442]
- 108327690: brefeldin A-inhibited guanine nucleotide-exchange protein 2 isoform X2 [K18442]
- 108338102: brefeldin A-inhibited guanine nucleotide-exchange protein 2 [K18442]
- 108329051: ARF guanine-nucleotide exchange factor GNOM [K18443]
- 108329296: ARF guanine-nucleotide exchange factor GNOM isoform X1 [K18443]
- 108338084: ARF guanine-nucleotide exchange factor GNOM isoform X1 [K18443]
- 108345258: ARF guanine-nucleotide exchange factor GNL2 [K18443]
- 108320935: uncharacterized protein LOC108320935 [K07937]
- 108326226: ADP-ribosylation factor [K07937]
- 108326330: ADP-ribosylation factor [K07937]
- 108329636: ADP-ribosylation factor [K07937]
- 108335223: ADP-ribosylation factor 2 [K07937]
- 108335919: ADP-ribosylation factor 2 isoform X2 [K07937]
- 108340679: uncharacterized protein LOC108340679 isoform X1 [K07937]
- 108342038: ADP-ribosylation factor 1-like isoform X1 [K07937]
- 108344604: ADP-ribosylation factor [K07937]
- 108347840: ADP-ribosylation factor 2 [K07937]

[Compounds on the reference map, across all species]
GDP; GTP; 1-Phosphatidyl-1D-myo-inositol 3-phosphate; 1-Phosphatidyl-D-myo-inositol 4,5-bisphosphate; Phosphatidylinositol-3,4,5-trisphosphate; 1-Phosphatidyl-1D-myo-inositol 3,5-bisphosphate

[Related pathways]
- Phosphatidylinositol signaling system; SNARE interactions in vesicular transport
